EMBL GEMs Meiothermus chliarophilus DSM 9957: Pentose phosphate pathway
Organism: Meiothermus chliarophilus DSM 9957
14 reactions and 13 genes.
The model file names no subsystems; reactions are grouped by the subsystem or pathway that their identifiers have in BiGG, VMH, KEGG or MetaCyc, so a group may be only a fragment of its pathway.

1. Beta-D-Glucose-6-phosphate NADP+ 1-oxoreductase (G6PBDH), EC 1.1.1.49
   NADP+ + Beta D glucose 6 phosphate → 6-phospho-D-glucono-1,5-lactone + H+ + NADPH  (cytosol)
   Genes: WP_027894092.1

2. Glucose 6-phosphate dehydrogenase (G6PDH2r), EC 1.1.1.49
   D-Glucose 6-phosphate + NADP+ ⇌ 6-phospho-D-glucono-1,5-lactone + H+ + NADPH  (cytosol)
   Genes: WP_027894092.1

3. 6-phosphogluconolactonase (PGL), EC 3.1.1.31
   6-phospho-D-glucono-1,5-lactone + H2O → 6-Phospho-D-gluconate + H+  (cytosol)
   Genes: WP_027891631.1 or WP_027894089.1

4. 6-phosphogluconate dehydratase (EDD), EC 4.2.1.12
   6-Phospho-D-gluconate → 2-Dehydro-3-deoxy-D-gluconate 6-phosphate + H2O  (cytosol)

5. 2-dehydro-3-deoxy-phosphogluconate aldolase (EDA), EC 4.1.2.55
   2-Dehydro-3-deoxy-D-gluconate 6-phosphate → Glyceraldehyde 3-phosphate + Pyruvate  (cytosol)
   Genes: WP_027891956.1

6. Transaldolase (TALA), EC 2.2.1.2
   Glyceraldehyde 3-phosphate + Sedoheptulose 7-phosphate ⇌ D-Erythrose 4-phosphate + D-Fructose 6-phosphate  (cytosol)
   Genes: WP_027893123.1

7. Sedoheptulose 1,7-bisphosphate D-glyceraldehyde-3-phosphate-lyase (FBA3), EC 4.1.2.13
   Sedoheptulose 1,7-bisphosphate ⇌ Dihydroxyacetone phosphate + D-Erythrose 4-phosphate  (cytosol)
   Genes: WP_027893985.1

8. Transketolase (TKT2), EC 2.2.1.1
   D-Erythrose 4-phosphate + D-Xylulose 5-phosphate ⇌ D-Fructose 6-phosphate + Glyceraldehyde 3-phosphate  (cytosol)
   Genes: WP_027893135.1

9. Transketolase (TKT1), EC 2.2.1.1
   Alpha-D-Ribose 5-phosphate + D-Xylulose 5-phosphate ⇌ Glyceraldehyde 3-phosphate + Sedoheptulose 7-phosphate  (cytosol)
   Genes: WP_027893135.1

10. Phosphofructokinase (s7p) (PFK_3), EC 2.7.1.11
   ATP + Sedoheptulose 7-phosphate → ADP + H+ + Sedoheptulose 1,7-bisphosphate  (cytosol)
   Genes: WP_027891871.1

11. Sedoheptulose-bisphosphatase (SBP), EC 3.1.3.37
   H2O + Sedoheptulose 1,7-bisphosphate → Phosphate + Sedoheptulose 7-phosphate  (cytosol)
   Genes: WP_027892819.1

12. Phosphogluconate dehydrogenase (GND), EC 1.1.1.44
   6-Phospho-D-gluconate + NADP+ → CO2 + NADPH + D-Ribulose 5-phosphate  (cytosol)
   Genes: WP_027894093.1 or WP_036219167.1

13. Ribulose 5-phosphate 3-epimerase (RPE), EC 5.1.3.1
   D-Ribulose 5-phosphate ⇌ D-Xylulose 5-phosphate  (cytosol)
   Genes: WP_036218551.1

14. Ribose-5-phosphate isomerase (RPI), EC 5.3.1.6
   Alpha-D-Ribose 5-phosphate ⇌ D-Ribulose 5-phosphate  (cytosol)
   Genes: WP_027893237.1